Organism: Capsicum baccatum. Proteins placed by automatic annotation (unreviewed entries).

Sub-pathway: UDP-alpha-D-xylose from UDP-alpha-D-glucuronate
Step 1 of 1: UDP-glucuronate decarboxylase (EC 4.1.1.35). Genes: CQW23_13376 (A0A2G2WV89), CQW23_08815 (A0A2G2XA54)
  UDP-alpha-D-glucuronate + H(+) = UDP-alpha-D-xylose + CO2 [RHEA:23916]

Not placed at a step:
Other members. Genes: CQW23_29527 (A0A2G2VJP5), CQW23_24072 (A0A2G2VTT5), CQW23_24073 (A0A2G2VTU4), CQW23_21983 (A0A2G2VZJ9), CQW23_22293 (A0A2G2W0G3)

Pathway: UDP-alpha-D-xylose biosynthesis (nucleotide-sugar biosynthesis) in Capsicum baccatum.
